Biosynthesis of vancomycin group antibiotics in Oryzias latipes
Subsystem of Path2Models BMID000000140257, a genome-scale metabolic model of Oryzias latipes. It holds 1 reaction and 1 gene.
The model assigns no subsystems; reactions are grouped by the KEGG pathway of their KEGG reaction, so a group may be only a fragment of its pathway. Arrows are two-way because the pipeline did not curate directions.

- H2O + dTDP-4-dehydro-6-deoxy-alpha-D-glucose ⇌ dTDP-alpha-D-glucose in the intracellular. dTDPglucose 4,6-hydro-lyase (EC 4.2.1.46), encoded by tgds.